DNA replication in Luteimonas marina

Class: Genetic information processing. Proteins placed by automatic annotation (unreviewed entries).

Member: ribonucleoside-diphosphate reductase (EC 1.17.4.1). Genes: FQY83_04545 (A0A5C5U8M0), FQY83_04550 (A0A5C5U8Q6)
  a 2'-deoxyribonucleoside 5'-diphosphate + [thioredoxin]-disulfide + H2O = a ribonucleoside 5'-diphosphate + [thioredoxin]-dithiol [RHEA:23252]
